FMN biosynthesis in Aquiluna borgnonia

Class: Cofactor biosynthesis. Proteins placed by automatic annotation (unreviewed entries).

Sub-pathway: FMN from riboflavin (ATP route)
Step 1 of 1: riboflavin kinase (EC 2.7.1.26); FAD synthase (EC 2.7.7.2). Genes: ribF (HRU87_04630, A0A7D4PQU3)
  riboflavin + ATP = FMN + ADP + H(+) [RHEA:14357]
  FMN + ATP + H(+) = FAD + diphosphate [RHEA:17237]
